Lipoate biosynthesis in Pseudocitrobacter corydidari

Genome GCF_021172065.1 (Gammaproteobacteria); 3 of 3 orthologous groups present.

- LipA, Lipoate synthase (COG0320; EC 2.8.1.8): G163CM_RS11085 (WP_015965389.1, 321 aa)
  [[Fe-S] cluster scaffold protein carrying a second [4Fe-4S](2+) cluster] + N(6)-octanoyl-L-lysyl-[protein] + 2 oxidized [2Fe-2S]-[ferredoxin] + 2 S-adenosyl-L-methionine + 4 H(+) = [[Fe-S] cluster scaffold protein] + N(6)-[(R)-dihydrolipoyl]-L-lysyl-[protein] + 4 Fe(3+) + 2 hydrogen sulfide + 2 5'-deoxyadenosine + 2 L-methionine + 2 reduced [2Fe-2S]-[ferredoxin]
- LipB, Lipoate-protein ligase B (COG0321; EC 2.3.1.181): G163CM_RS11075 (WP_231828203.1, 213 aa)
  octanoyl-[ACP] + L-lysyl-[protein] = N(6)-octanoyl-L-lysyl-[protein] + holo-[ACP] + H(+)
- LplA, Lipoate-protein ligase A (COG0095; EC 6.3.1.20): G163CM_RS14680 (WP_015966019.1, 338 aa)
  L-lysyl-[lipoyl-carrier protein] + (R)-lipoate + ATP = N(6)-[(R)-lipoyl]-L-lysyl-[lipoyl-carrier protein] + AMP + diphosphate + H(+)
